Organism: Lentilactobacillus hilgardii DSM 20176 = ATCC 8290. Proteins placed by automatic annotation (unreviewed entries).

Sub-pathway: (S)-dihydroorotate from bicarbonate
Step 1 of 3: carbamoyl-phosphate synthase (glutamine-hydrolyzing) (EC 6.3.5.5); glutaminase (EC 3.5.1.2). Genes: carA (HMPREF0519_1262, C0XJ51), carA (HMPREF0519_2220, C0XLV9)
  hydrogencarbonate + L-glutamine + 2 ATP + H2O = carbamoyl phosphate + L-glutamate + 2 ADP + phosphate + 2 H(+) [RHEA:18633]
  L-glutamine + H2O = L-glutamate + NH4(+) [RHEA:15889]
Step 2 of 3: aspartate carbamoyltransferase (EC 2.1.3.2). Genes: pyrB (HMPREF0519_1263, C0XJ52)
  carbamoyl phosphate + L-aspartate = N-carbamoyl-L-aspartate + phosphate + H(+) [RHEA:20013]
Step 3 of 3: dihydroorotase (EC 3.5.2.3). Genes: pyrC (HMPREF0519_1264, C0XJ53)
  (S)-dihydroorotate + H2O = N-carbamoyl-L-aspartate + H(+) [RHEA:24296]

Sub-pathway: UMP from orotate
Step 1 of 2: orotate phosphoribosyltransferase (EC 2.4.2.10). Genes: pyrE (HMPREF0519_1406, C0XJJ5)
  orotidine 5'-phosphate + diphosphate = orotate + 5-phospho-alpha-D-ribose 1-diphosphate [RHEA:10380]
Step 2 of 2: orotidine-5'-phosphate decarboxylase (EC 4.1.1.23). Genes: pyrF (HMPREF0519_1405, C0XJJ4)
  orotidine 5'-phosphate + H(+) = UMP + CO2 [RHEA:11596]

Not placed at a step:
Member: dihydroorotate oxidase (fumarate) (EC 1.3.98.1). Genes: ura1 (HMPREF0519_1407, C0XJJ6)
  (S)-dihydroorotate + fumarate = orotate + succinate [RHEA:30059]

Pathway: UMP biosynthesis via de novo pathway (pyrimidine metabolism) in Lentilactobacillus hilgardii DSM 20176 = ATCC 8290.
